Lipoprotein biosynthesis (diacylglyceryl transfer) in Allostigmatella aurantiaca

Class: Protein modification. Proteins placed by automatic annotation (unreviewed entries).

Member: phosphatidylglycerol--prolipoprotein diacylglyceryl transferase (EC 2.5.1.145). Genes: lgt (SAMN05444354_12287, A0A1H8AZE4)
  L-cysteinyl-[prolipoprotein] + a 1,2-diacyl-sn-glycero-3-phospho-(1'-sn-glycerol) = an S-1,2-diacyl-sn-glyceryl-L-cysteinyl-[prolipoprotein] + sn-glycerol 1-phosphate + H(+) [RHEA:56712]
